Pathway: Biotin metabolism - Desulfobulbus propionicus
KEGG pathway dpr00780
Organism: Desulfobulbus propionicus (Prokaryotes > Bacteria > Thermodesulfobacteriota > Desulfobulbus)
The steps and any description are KEGG's general ones. This genome's genes are matched to them by orthology.
Class: Metabolism > Metabolism of cofactors and vitamins

Biotin (vitamin H or vitamin B7) is the essential cofactor of biotin-dependent carboxylases, such as pyruvate carboxylase and acetyl-CoA carboxylase. Mammals cannot synthesize biotin, while in bacteria, fungi, and plants it is synthesized from pimelate thioester through different pathways. In E. coli and many organisms, pimelate thioester is derived from malonyl-ACP. The pathway starts with the methylation to malonyl-ACP methyl ester, followed by the fatty acid chain elongation cycle to form pimeloyl-ACP methyl ester, which is then demethylated to form pimeloyl-ACP. Pimeloyl-ACP is converted to biotin through the final four steps in the biotin bicyclic ring assembly, which are conserved among biotin-producing organisms. In B. subtilis, biotin is derived from pimeloyl-ACP formed by oxidative cleavage of long-chain acyl-ACPs. Some bacteria synthesize biotin from pimeloyl-CoA derived from pimelate. Biotin is covalently attached to biotin-dependent carboxylase by biotin protein ligase, also known as holocarboxylase synthase in mammals, to form an active holocarboxylase. After degradation of the biotinylated carboxylase into biocytin, it is further degraded by biotinidase to release free biotin, which is recycled in holocarboxylase synthesis. Biotin is catabolized by beta-oxidation of the valeric acid side chain or oxidation of sulfur in the heterocyclic ring.

## Pimeloyl-ACP biosynthesis, BioC-BioH pathway, malonyl-ACP => pimeloyl-ACP (module M00572, complete in this genome)
Step 1: Malonyl-[acyl-carrier protein] => Malonyl-[acp] methyl ester. S-Adenosyl-L-methionine + Malonyl-[acyl-carrier protein] <=> S-Adenosyl-L-homocysteine + Malonyl-[acp] methyl ester (R09543, EC 2.1.1.197). Catalysed by malonyl-CoA O-methyltransferase: Despr_0006.
Step 2: Malonyl-[acp] methyl ester => 3-Ketoglutaryl-[acp] methyl ester. Malonyl-[acp] methyl ester + Malonyl-[acyl-carrier protein] <=> 3-Ketoglutaryl-[acp] methyl ester + CO2 + Acyl-carrier protein (R10115, EC 2.3.1.179, 2.3.1.41). Catalysed by 3-oxoacyl-[acyl-carrier-protein] synthase I: Despr_3007; 3-oxoacyl-[acyl-carrier-protein] synthase II: Despr_2009, Despr_2670.
Step 3: 3-Ketoglutaryl-[acp] methyl ester => 3-Hydroxyglutaryl-[acp] methyl ester. 3-Ketoglutaryl-[acp] methyl ester + NADPH + H+ <=> 3-Hydroxyglutaryl-[acp] methyl ester + NADP+ (R10116, EC 1.1.1.100). Catalysed by 3-oxoacyl-[acyl-carrier protein] reductase: Despr_2011, Despr_2500, Despr_2665.
Step 4: 3-Hydroxyglutaryl-[acp] methyl ester => Enoylglutaryl-[acp] methyl ester. 3-Hydroxyglutaryl-[acp] methyl ester <=> Enoylglutaryl-[acp] methyl ester + H2O (R10117, EC 4.2.1.59). Catalysed by 3-hydroxyacyl-[acyl-carrier-protein] dehydratase: Despr_1312, Despr_2664.
Step 5: Enoylglutaryl-[acp] methyl ester => Glutaryl-[acp] methyl ester. Enoylglutaryl-[acp] methyl ester + NADPH + H+ <=> Glutaryl-[acp] methyl ester + NADP+ (R10118, EC 1.3.1.10). Catalysed by enoyl-[acyl-carrier protein] reductase I: Despr_2663.
Step 6: Glutaryl-[acp] methyl ester => 3-Ketopimeloyl-[acp] methyl ester. Glutaryl-[acp] methyl ester + Malonyl-[acyl-carrier protein] <=> 3-Ketopimeloyl-[acp] methyl ester + CO2 + Acyl-carrier protein (R10119, EC 2.3.1.179, 2.3.1.41). Catalysed by 3-oxoacyl-[acyl-carrier-protein] synthase I: Despr_3007; 3-oxoacyl-[acyl-carrier-protein] synthase II: Despr_2009, Despr_2670.
Step 7: 3-Ketopimeloyl-[acp] methyl ester => 3-Hydroxypimeloyl-[acp] methyl ester. 3-Ketopimeloyl-[acp] methyl ester + NADPH + H+ <=> 3-Hydroxypimeloyl-[acp] methyl ester + NADP+ (R10120, EC 1.1.1.100). Catalysed by 3-oxoacyl-[acyl-carrier protein] reductase: Despr_2011, Despr_2500, Despr_2665.
Step 8: 3-Hydroxypimeloyl-[acp] methyl ester => Enoylpimeloyl-[acp] methyl ester. 3-Hydroxypimeloyl-[acp] methyl ester <=> Enoylpimeloyl-[acp] methyl ester + H2O (R10121, EC 4.2.1.59). Catalysed by 3-hydroxyacyl-[acyl-carrier-protein] dehydratase: Despr_1312, Despr_2664.
Step 9: Enoylpimeloyl-[acp] methyl ester => Pimeloyl-[acyl-carrier protein] methyl ester. Enoylpimeloyl-[acp] methyl ester + NADPH + H+ <=> Pimeloyl-[acyl-carrier protein] methyl ester + NADP+ (R10122, EC 1.3.1.10). Catalysed by enoyl-[acyl-carrier protein] reductase I: Despr_2663.
Step 10: Pimeloyl-[acyl-carrier protein] methyl ester => Pimeloyl-[acyl-carrier protein]. Pimeloyl-[acyl-carrier protein] methyl ester + H2O <=> Pimeloyl-[acyl-carrier protein] + Methanol (R09725, EC 3.1.1.85). Catalysed by pimeloyl-[acyl-carrier protein] methyl ester esterase: Despr_0609.

## Biotin biosynthesis, pimeloyl-ACP/CoA => biotin (module M00123, complete in this genome)
Step 1: Pimeloyl-[acyl-carrier protein] => 8-Amino-7-oxononanoate. Pimeloyl-[acyl-carrier protein] + L-Alanine <=> 8-Amino-7-oxononanoate + Acyl-carrier protein + CO2 (R10124, EC 2.3.1.47). Catalysed by 8-amino-7-oxononanoate synthase: Despr_0610.
Step 2: New starting compound: Pimeloyl-CoA => 8-Amino-7-oxononanoate. Pimeloyl-CoA + L-Alanine <=> 8-Amino-7-oxononanoate + CoA + CO2 (R03210, EC 2.3.1.47). Catalysed by 8-amino-7-oxononanoate synthase: Despr_0610.
Step 3: 8-Amino-7-oxononanoate => 7,8-Diaminononanoate. S-Adenosyl-L-methionine + 8-Amino-7-oxononanoate <=> S-Adenosyl-4-methylthio-2-oxobutanoate + 7,8-Diaminononanoate (R03231, EC 2.6.1.62). Catalysed by adenosylmethionine---8-amino-7-oxononanoate aminotransferase: Despr_0279.
Step 4: 7,8-Diaminononanoate => Dethiobiotin. ATP + 7,8-Diaminononanoate + CO2 <=> ADP + Orthophosphate + Dethiobiotin (R03182, EC 6.3.3.3). Catalysed by dethiobiotin synthetase: Despr_0007.
Step 5: Dethiobiotin => Biotin. Dethiobiotin + Sulfur donor + 2 S-Adenosyl-L-methionine + 2 e- + 2 H+ <=> Biotin + 2 L-Methionine + 2 5'-Deoxyadenosine (R01078, EC 2.8.1.6). Catalysed by biotin synthase: Despr_0278, Despr_1604.

## Further reactions
  8-Amino-7-(carboxyamino)nonanoate => Dethiobiotin. 8-Amino-7-(carboxyamino)nonanoate + ATP <=> Dethiobiotin + ADP + Orthophosphate (R12934, EC 6.3.3.3). Catalysed by dethiobiotin synthetase: Despr_0007.
  Biotin => Biotinyl-5'-AMP. ATP + Biotin <=> Diphosphate + Biotinyl-5'-AMP (R01074, EC 6.3.4.15). Catalysed by BirA family transcriptional regulator, biotin operon repressor / biotin---[acetyl-CoA-carboxylase] ligase: Despr_2943.
  Biotinyl-5'-AMP => Holo-[carboxylase]. Biotinyl-5'-AMP + Apo-[carboxylase] <=> AMP + Holo-[carboxylase] (R05145, EC 6.3.4.15). Catalysed by BirA family transcriptional regulator, biotin operon repressor / biotin---[acetyl-CoA-carboxylase] ligase: Despr_2943.

## Modules complete in this genome
  Biotin biosynthesis, pimeloyl-ACP/CoA => biotin (M00123)
  Pimeloyl-ACP biosynthesis, BioC-BioH pathway, malonyl-ACP => pimeloyl-ACP (M00572)
